EMBL GEMs Thermus filiformis ATCC 43280: Murein Recycling
Organism: Thermus filiformis ATCC 43280
17 reactions and 8 genes.
The model file names no subsystems; reactions are grouped by the subsystem or pathway that their identifiers have in BiGG, VMH, KEGG or MetaCyc, so a group may be only a fragment of its pathway.

1. Murein D,D-endopeptidase (murein5px4p) (periplasm)
   H2O + Two disacharide linked murein units, pentapeptide crosslinked tetrapeptide (A2pm->D-ala) (middle of chain) → Two linked disacharide pentapeptide and tetrapeptide murein units (uncrosslinked, middle of chain)  (periplasm)

2. Murein L,D-endopeptidase (murein3px3p) (periplasm)
   H2O + Two disacharide linked murein units, tripeptide crosslinked tripeptide (A2pm->A2pm) (middle of chain) → Two linked disacharide tripeptide murein units (uncrosslinked, middle of chain)  (periplasm)
   Genes: WP_038060404.1 or WP_038063834.1 or WP_038064531.1

3. Murein lytic transglycosylase (murein3p3p) (periplasm)
   Two linked disacharide tripeptide murein units (uncrosslinked, middle of chain) → 2 N-Acetyl-D-glucosamine(anhydrous)N-Acetylmuramyl-tripeptide  (periplasm)
   Genes: WP_045246192.1

4. GlcNAc-anhMurNAc tripeptide transport in via proton symport (periplasm)
   N-Acetyl-D-glucosamine(anhydrous)N-Acetylmuramyl-tripeptide [periplasm] + H+ [periplasm] → N-Acetyl-D-glucosamine(anhydrous)N-Acetylmuramyl-tripeptide [cytosol] + H+ [cytosol]

5. N-Acetyl-D-glucosamine(anhydrous)N-Acetylmuramyl-tripeptide amidase
   N-Acetyl-D-glucosamine(anhydrous)N-Acetylmuramyl-tripeptide + H2O → L-alanine-D-glutamate-meso-2,6-diaminoheptanedioate + N-Acetyl-D-glucosamine(anhydrous)N-Acetylmuramic acid  (cytosol)
   Genes: WP_038066459.1

6. UDP-N-acetylmuramate:L-alanyl-gamma-D-glutamyl-meso-diaminopimelate ligase
   L-alanine-D-glutamate-meso-2,6-diaminoheptanedioate + ATP + UDP-N-acetylmuramate → ADP + H+ + Phosphate + UDP-N-acetylmuramoyl-L-alanyl-D-gamma-glutamyl-meso-2,6-diaminopimelate  (cytosol)

7. N-Acetyl-D-glucosamine(anhydrous)N-Acetylmuramyl beta -1,4-N-acetylglucosaminidase
   N-Acetyl-D-glucosamine(anhydrous)N-Acetylmuramic acid + H2O → N-Acetyl-D-glucosamine + 1,6-anhydrous-N-Acetylmuramate  (cytosol)
   Genes: WP_038063795.1 or WP_053043530.1

8. N-acetylglucosamine kinase, EC 2.7.1.59
   N-Acetyl-D-glucosamine + ATP → N-Acetyl-D-glucosamine 6-phosphate + ADP + H+  (cytosol)

9. 1,6-anhydrous-N-Acetylmuramate kinase
   1,6-anhydrous-N-Acetylmuramate + ATP + H2O → N-acetylmuramate 6-phosphate + ADP + H+  (cytosol)
   Genes: WP_038064368.1

10. N-Acetyl-D-glucosamine(anhydrous)N-Acetylmuramyl-tripeptide beta -1,4-N-acetylglucosaminidase
   N-Acetyl-D-glucosamine(anhydrous)N-Acetylmuramyl-tripeptide + H2O → N-Acetyl-D-glucosamine + 1,6-anhydrous-N-Acetylmuramyl-tripeptide  (cytosol)
   Genes: WP_038063795.1 or WP_053043530.1

11. Anhydrous-N-Acetylmuramyl-tripeptide amidase
   1,6-anhydrous-N-Acetylmuramyl-tripeptide + H2O → L-alanine-D-glutamate-meso-2,6-diaminoheptanedioate + 1,6-anhydrous-N-Acetylmuramate  (cytosol)
   Genes: WP_038066459.1

12. Murein lytic transglycosylase (murein4p4p) (periplasm)
   Two linked disacharide tetrapeptide murein units (uncrosslinked, middle of chain) → 2 N-Acetyl-D-glucosamine(anhydrous)N-Acetylmuramyl-tetrapeptide  (periplasm)
   Genes: WP_045246192.1

13. GlcNAc-anhMurNAc tetrapeptide transport in via proton symport (periplasm)
   N-Acetyl-D-glucosamine(anhydrous)N-Acetylmuramyl-tetrapeptide [periplasm] + H+ [periplasm] → N-Acetyl-D-glucosamine(anhydrous)N-Acetylmuramyl-tetrapeptide [cytosol] + H+ [cytosol]

14. N-Acetyl-D-glucosamine(anhydrous)N-Acetylmuramyl-tetrapeptide amidase
   N-Acetyl-D-glucosamine(anhydrous)N-Acetylmuramyl-tetrapeptide + H2O → L-alanine-D-glutamate-meso-2,6-diaminoheptanedioate-D-alanine + N-Acetyl-D-glucosamine(anhydrous)N-Acetylmuramic acid  (cytosol)
   Genes: WP_038066459.1

15. Tetrapeptide L,D-carboxypeptidase
   L-alanine-D-glutamate-meso-2,6-diaminoheptanedioate-D-alanine + H2O → L-alanine-D-glutamate-meso-2,6-diaminoheptanedioate + D-Alanine  (cytosol)

16. N-Acetyl-D-glucosamine(anhydrous)N-Acetylmuramyl-tetrapeptide beta -1,4-N-acetylglucosaminidase
   N-Acetyl-D-glucosamine(anhydrous)N-Acetylmuramyl-tetrapeptide + H2O → N-Acetyl-D-glucosamine + 1,6-anhydrous-N-Acetylmuramyl-tetrapeptide  (cytosol)
   Genes: WP_038063795.1 or WP_053043530.1

17. Anhydrous-N-Acetylmuramyl-tetrapeptide amidase
   1,6-anhydrous-N-Acetylmuramyl-tetrapeptide + H2O → L-alanine-D-glutamate-meso-2,6-diaminoheptanedioate-D-alanine + 1,6-anhydrous-N-Acetylmuramate  (cytosol)
   Genes: WP_038066459.1

Genes: WP_038066459.1, WP_038063795.1, WP_053043530.1, WP_038064368.1, WP_038060404.1, WP_038063834.1, WP_038064531.1, WP_045246192.1